A KEGG organism pathway
Organism: Myotis lucifugus (little brown bat) (Eukaryotes > Animals > Mammals > Chiroptera)
The steps and any description are KEGG's general ones. This genome's genes are matched to them by orthology.

Reaction sequence 1:
1. D-Fructose 6-phosphate => D-Glucosamine 6-phosphate. L-Glutamine + D-Fructose 6-phosphate <=> L-Glutamate + D-Glucosamine 6-phosphate (R00768, EC 2.6.1.16). Catalysed by glutamine---fructose-6-phosphate transaminase (isomerizing): GFPT2 (102420181), GFPT1 (102443324).
2. D-Glucosamine 6-phosphate => N-Acetyl-D-glucosamine 6-phosphate. Acetyl-CoA + D-Glucosamine 6-phosphate <=> CoA + N-Acetyl-D-glucosamine 6-phosphate (R02058, EC 2.3.1.4). Catalysed by glucosamine-phosphate N-acetyltransferase: GNPNAT1 (102440208).
3. N-Acetyl-D-glucosamine 6-phosphate <=> N-Acetyl-alpha-D-glucosamine 1-phosphate (R08193, EC 5.4.2.3). Catalysed by phosphoacetylglucosamine mutase: PGM3 (102421571).
4. N-Acetyl-alpha-D-glucosamine 1-phosphate => UDP-N-acetyl-alpha-D-glucosamine. UTP + N-Acetyl-alpha-D-glucosamine 1-phosphate <=> Diphosphate + UDP-N-acetyl-alpha-D-glucosamine (R00416, EC 2.7.7.23). Catalysed by UDP-N-acetylglucosamine/UDP-N-acetylgalactosamine diphosphorylase: UAP1 (102429054).

Reaction sequence 2:
1. alpha-D-Glucose => alpha-D-Glucose 6-phosphate. ATP + alpha-D-Glucose <=> ADP + alpha-D-Glucose 6-phosphate (R01786, EC 2.7.1.1, 2.7.1.2). Catalysed by hexokinase: HK3 (102417861), HKDC1 (102426995), HK1 (102441041), HK2 (102425498); glucokinase: GCK (102436756).
2. alpha-D-Glucose 6-phosphate <=> D-Glucose 1-phosphate. D-Glucose 1-phosphate <=> alpha-D-Glucose 6-phosphate (R00959, EC 5.4.2.2). Catalysed by phosphoglucomutase: PGM1 (102440695); phosphoglucomutase / phosphopentomutase: PGM2 (102425236).
3. D-Glucose 1-phosphate <=> UDP-glucose. UTP + D-Glucose 1-phosphate <=> Diphosphate + UDP-glucose (R00289, EC 2.7.7.9). Catalysed by UTP--glucose-1-phosphate uridylyltransferase: UGP2 (102429141).

Reaction sequence 3:
1. D-Mannose => D-Mannose 6-phosphate. ATP + D-Mannose <=> ADP + D-Mannose 6-phosphate (R01326, EC 2.7.1.1). Catalysed by hexokinase: HK3, HKDC1, HK1, HK2.
2. D-Mannose 6-phosphate <=> D-Mannose 1-phosphate (R01818, EC 5.4.2.8). Catalysed by phosphomannomutase: 102425660, PMM1 (102426735), PMM2 (102434189).
3. D-Mannose 1-phosphate <=> GDP-mannose. GTP + D-Mannose 1-phosphate <=> Diphosphate + GDP-mannose (R00885, EC 2.7.7.13). Catalysed by mannose-1-phosphate guanylyltransferase: GMPPA (102422627).

Reaction sequence 4:
1. alpha-D-Galactose => alpha-D-Galactose 1-phosphate. ATP + alpha-D-Galactose <=> ADP + alpha-D-Galactose 1-phosphate (R01092, EC 2.7.1.6). Catalysed by galactokinase: GALK1 (102424463).
2. alpha-D-Galactose 1-phosphate <=> UDP-alpha-D-galactose. UDP-glucose + alpha-D-Galactose 1-phosphate <=> D-Glucose 1-phosphate + UDP-alpha-D-galactose (R00955, EC 2.7.7.12). Catalysed by UDPglucose--hexose-1-phosphate uridylyltransferase: GALT (102423614).

Reaction sequence 5:
1. L-Fucose => L-Fucose 1-phosphate. ATP + L-Fucose <=> ADP + L-Fucose 1-phosphate (R03161, EC 2.7.1.52). Catalysed by fucokinase: FCSK (102422485).
2. L-Fucose 1-phosphate <=> GDP-L-fucose. GTP + L-Fucose 1-phosphate <=> Diphosphate + GDP-L-fucose (R01951, EC 2.7.7.30). Catalysed by fucose-1-phosphate guanylyltransferase: FPGT (102424786).

Reaction sequence 6 (genes listed for only part of it):
1. UDP-glucose => UDP-glucuronate. UDP-glucose + H2O + 2 NAD+ <=> UDP-glucuronate + 2 NADH + 2 H+ (R00286, EC 1.1.1.22). Catalysed by UDPglucose 6-dehydrogenase: UGDH (102420123).
2. UDP-glucuronate => UDP-D-xylose. UDP-glucuronate <=> UDP-D-xylose + CO2 (R01384, EC 4.1.1.35). Catalysed by UDP-glucuronate decarboxylase: UXS1 (102423844).
3. UDP-D-xylose <=> UDP-L-arabinose. Reaction R01473. No gene is listed for this step.

Further reactions:
* N-Acetyl-alpha-D-galactosamine 1-phosphate <=> UDP-N-acetyl-D-galactosamine. UTP + N-Acetyl-alpha-D-galactosamine 1-phosphate <=> Diphosphate + UDP-N-acetyl-D-galactosamine (R10183, EC 2.7.7.83). Catalysed by UDP-N-acetylglucosamine/UDP-N-acetylgalactosamine diphosphorylase: UAP1.
* N-Acetyl-D-glucosamine => N-Acetyl-D-glucosamine 6-phosphate. ATP + N-Acetyl-D-glucosamine <=> ADP + N-Acetyl-D-glucosamine 6-phosphate (R01201, EC 2.7.1.59). Catalysed by N-acetylglucosamine kinase: NAGK (102424793).
* D-Fructose 6-phosphate <=> D-Mannose 6-phosphate. D-Mannose 6-phosphate <=> D-Fructose 6-phosphate (R00772, EC 5.3.1.8). Catalysed by mannose-6-phosphate isomerase: MPI (102441713).
* UDP-glucose <=> UDP-alpha-D-galactose (R00291, EC 5.1.3.2). Catalysed by UDP-glucose 4-epimerase: GALE (102421287).
* D-Glucosamine 6-phosphate => D-Fructose 6-phosphate. D-Glucosamine 6-phosphate + H2O <=> D-Fructose 6-phosphate + Ammonia (R00765, EC 3.5.99.6). Catalysed by glucosamine-6-phosphate deaminase: GNPDA2 (102435007), GNPDA1 (102433949).
* Chitin => N-Acetyl-D-glucosamine. Chitin + H2O <=> N-Acetyl-D-glucosamine + Chitin (R01206, EC 3.2.1.14). Catalysed by chitinase: CHIA (102420345).
* N-Acetyl-D-glucosamine <=> N-Acetyl-D-mannosamine (R01207, EC 5.1.3.8). Catalysed by N-acylglucosamine 2-epimerase: RENBP (102420525).
* N-Acetyl-D-mannosamine => N-Acetyl-D-mannosamine 6-phosphate. ATP + N-Acetyl-D-mannosamine <=> ADP + N-Acetyl-D-mannosamine 6-phosphate (R02705, EC 2.7.1.60). Catalysed by bifunctional UDP-N-acetylglucosamine 2-epimerase / N-acetylmannosamine kinase: GNE (102419867).
* N-Acetyl-D-glucosamine 6-phosphate => D-Glucosamine 6-phosphate. N-Acetyl-D-glucosamine 6-phosphate + H2O <=> D-Glucosamine 6-phosphate + Acetate (R02059, EC 3.5.1.25). Catalysed by N-acetylglucosamine-6-phosphate deacetylase: AMDHD2 (102430874).
* D-Glucosamine => D-Glucosamine 6-phosphate. ATP + D-Glucosamine <=> ADP + D-Glucosamine 6-phosphate (R01961, EC 2.7.1.1). Catalysed by hexokinase: HK3, HKDC1, HK1, HK2.
* Chitin => Chitobiose. Chitin + H2O <=> Chitobiose + Chitin (R02334, EC 3.2.1.14). Catalysed by chitinase: CHIA.
* Chitobiose => N-Acetyl-D-glucosamine. Chitobiose + H2O <=> 2 N-Acetyl-D-glucosamine (R00022, EC 3.2.1.52). Catalysed by hexosaminidase: HEXB (102422819), HEXA (102425012).
* alpha-D-Glucose 6-phosphate <=> beta-D-Fructose 6-phosphate (R02740, EC 5.3.1.9). Catalysed by glucose-6-phosphate isomerase: GPI (102439996).
* alpha-D-Glucose 6-phosphate <=> D-Fructose 6-phosphate (R13199, EC 5.3.1.9). Catalysed by glucose-6-phosphate isomerase: GPI.
* GDP-L-fucose <=> GDP-4-dehydro-6-deoxy-D-mannose. GDP-L-fucose + NADP+ <=> GDP-4-dehydro-6-deoxy-D-mannose + NADPH + H+ (R05692, EC 1.1.1.271). Catalysed by GDP-L-fucose synthase: GFUS (102434169).
* D-Fructose => D-Fructose 6-phosphate. ATP + D-Fructose <=> ADP + D-Fructose 6-phosphate (R00760, EC 2.7.1.1). Catalysed by hexokinase: HK3, HKDC1, HK1, HK2.
* N-Acetyl-D-galactosamine => N-Acetyl-alpha-D-galactosamine 1-phosphate. N-Acetyl-D-galactosamine + ATP <=> N-Acetyl-alpha-D-galactosamine 1-phosphate + ADP (R08967, EC 2.7.1.157). Catalysed by N-acetylgalactosamine kinase: GALK2 (102428348).

Other genes on the map:
* NANS (102435662): sialic acid synthase [K05304; EC 2.5.1.56, 2.5.1.57, 2.5.1.132]
* NANP (102441233): N-acylneuraminate-9-phosphatase [K01097; EC 3.1.3.29]
* NPL (102436971): N-acetylneuraminate lyase isoform X2 [K01639; EC 4.1.3.3]
* CMAS (102437190): LOW QUALITY PROTEIN: N-acylneuraminate cytidylyltransferase [K21749; EC 2.7.7.43, 2.7.7.92]
* 102442215: cytochrome b5 reductase 4 isoform X1 [K00326; EC 1.6.2.2]
* 102429095: cytochrome b5 reductase 4-like [K00326; EC 1.6.2.2]
* 102438985: NADH-cytochrome b5 reductase 1 [K00326; EC 1.6.2.2]
* CYB5R5 (102438796): NADH-cytochrome b5 reductase-like isoform X1 [K00326; EC 1.6.2.2]
* 102425657: NADH-cytochrome b5 reductase 2 [K00326; EC 1.6.2.2]
* GMDS (102428664): GDP-mannose 4,6 dehydratase [K01711; EC 4.2.1.47]

Compounds on the reference map, across all species:
UDP-glucose; D-Glucose; UDP-N-acetyl-alpha-D-glucosamine; UDP-alpha-D-galactose; D-Fructose 6-phosphate; D-Fructose; GDP-mannose; D-Glucose 1-phosphate; CMP-N-acetylneuraminate; N-Acetyl-D-glucosamine; D-Mannose; UDP-glucuronate; D-Xylose; UDP-D-xylose; D-Glucuronate; UDP-N-acetyl-D-galactosamine; D-Arabinose; L-Arabinose; alpha-D-Glucose; N-Acetylneuraminate; D-Mannose 6-phosphate; GDP-L-fucose; D-Glucosamine; D-Galacturonate; D-Glucosamine 6-phosphate; N-Acetyl-D-glucosamine 6-phosphate; GDP-glucose; alpha-D-Galactose 1-phosphate; Chitin; ADP-glucose; CDP-glucose; UDP-D-galacturonate; D-Mannose 1-phosphate; N-Acetyl-D-mannosamine; alpha-D-Glucose 6-phosphate; Pectin; Chitosan; UDP-L-arabinose; GDP-D-mannuronate; alpha-D-Galactose; Ferricytochrome b5; Ferrocytochrome b5; L-Fucose; UDP-N-acetylmuramate; N-Acetyl-D-galactosamine; UDP-N-acetyl-D-mannosamine; CDP-4-dehydro-6-deoxy-D-glucose; GDP-4-dehydro-6-deoxy-D-mannose; UDP-apiose; Chitobiose; CDP-abequose; UDP-L-rhamnose; GDP-L-galactose; 1,4-beta-D-Xylan; Arabinan; N-Acetylmuramate; GDP-6-deoxy-D-talose; L-Fucose 1-phosphate; GDP-6-deoxy-D-mannose; N-Glycoloyl-neuraminate; CDP-3,6-dideoxy-D-glucose; CDP-3,6-dideoxy-D-mannose; CMP-N-glycoloylneuraminate; UDP-alpha-D-galactofuranose; beta-L-Arabinose 1-phosphate; 1-Phospho-alpha-D-galacturonate; UDP-4-dehydro-6-deoxy-D-glucose; N-Acetyl-D-mannosamine 6-phosphate; CDP-4-dehydro-3,6-dideoxy-D-glucose; N-Acetyl-alpha-D-glucosamine 1-phosphate; UDP-N-acetyl-2-amino-2-deoxy-D-glucuronate; UDP-2-acetamido-4-dehydro-2,6-dideoxyglucose; UDP-2-acetamido-4-amino-2,4,6-trideoxy-alpha-D-glucose; UDP-N-acetyl-3-(1-carboxyvinyl)-D-glucosamine; D-Glucuronate 1-phosphate; D-Glucosaminide; alpha-D-Glucosamine 1-phosphate; UDP-N-acetyl-D-mannosaminouronate; N-Acetylneuraminate 9-phosphate; D-Galactosamine 6-phosphate; UDP-6-sulfoquinovose; UDP-N-acetyl-D-galactosaminuronic acid; GDP-L-gulose; UDP-L-Ara4N; UDP-L-Ara4FN; UDP-L-Ara4O; Undecaprenyl phosphate alpha-L-Ara4FN; Undecaprenyl phosphate alpha-L-Ara4N; alpha-D-Arabinopyranose 1-phosphate; N-Acetylmuramic acid 6-phosphate; GDP-D-arabinopyranose; CDP-4-dehydro-3,6-dideoxy-D-glucose epimer; CDP-ascarylose; UDP-4-keto-rhamnose; N-Acetyl-alpha-D-galactosamine 1-phosphate; UDP-L-arabinofuranose; UDP-2,3-diacetamido-2,3-dideoxy-alpha-D-glucuronate; UDP-2,3-diacetamido-2,3-dideoxy-alpha-D-mannuronate; 1,6-Anhydro-N-acetyl-beta-muramate; UDP-2-acetamido-2,6-dideoxy-beta-L-arabino-hexos-4-ulose; UDP-4-amino-4,6-dideoxy-N-acetyl-beta-L-altrosamine; UDP-2,4-bis(acetamido)-2,4,6-trideoxy-beta-L-altropyranose; 2,4-Bis(acetamido)-2,4,6-trideoxy-beta-L-altropyranose; Pseudaminic acid; CMP-pseudaminic acid; UDP-N,N'-diacetylbacillosamine; UDP-2-acetamido-3-amino-2,3-dideoxy-alpha-D-glucuronate; UDP-2-acetamido-2-deoxy-alpha-D-ribo-hex-3-uluronate; N,N'-Diacetyllegionaminate; CMP-N,N'-diacetyllegionaminate; 2,4-Diacetamido-2,4,6-trideoxy-D-mannopyranose; GDP-4-amino-4,6-dideoxy-alpha-D-mannose; GDP-4-acetamido-4,6-dideoxy-alpha-D-mannose; 3-Deoxy-D-glycero-D-galacto-non-2-ulopyranosonate; N-Acetylmuramic acid alpha-1-phosphate; 3-Deoxy-D-glycero-D-galacto-non-2-ulopyranosonate 9-phosphate; CMP-3-deoxy-D-glycero-D-galacto-non-2-ulopyranosonate; alpha-D-Galactosamine 1-phosphate

The pathway described above: Amino sugar and nucleotide sugar metabolism - Myotis lucifugus (little brown bat)
KEGG pathway mlf00520
Class: Metabolism > Carbohydrate metabolism

Modules complete in this genome:
* UDP-Glc biosynthesis, Glc => UDP-Glc (M00549)
* UDP-Gal biosynthesis, Gal => UDP-Gal (M00554)
* UDP-GlcNAc biosynthesis, eukaryotes, Fru-6P => UDP-GlcNAc (M00892)
* UDP-GlcNAc biosynthesis, GlcNAc => UDP-GlcNAc (M01003)
* GDP-Man biosynthesis, Man => GDP-Man (M01015)
* GDP-L-Fuc biosynthesis, L-Fuc => GDP-L-Fuc (M01001)
* GDP-Man biosynthesis, Fru-6P => GDP-Man (M01000)

Related pathways:
* Glycolysis / Gluconeogenesis; Pentose and glucuronate interconversions; Fructose and mannose metabolism; Galactose metabolism; Ascorbate and aldarate metabolism; Starch and sucrose metabolism; N-Glycan biosynthesis; Neomycin, kanamycin and gentamicin biosynthesis
